Organism: Olea europaea
Source: MapMan bin assignment (PLAZA 5.0)

Genes assigned to this bin (3):
- Oeu039559.2
- Oeu038311.1
- Oeu038310.1

MapMan bin: Protein biosynthesis > ribosome biogenesis > rRNA biosynthesis > ITS2 rRNA removal > polynucleotide kinase (GRC3)
Identifier: 17.1.1.9.2
Parent bin: Protein biosynthesis > ribosome biogenesis > rRNA biosynthesis > ITS2 rRNA removal
